Type VII secretion system in Viridibacillus JNUCC-6

Genome GCF_015159555.1 (Bacilli); 1 of 11 orthologous groups present.

- EccE, Type VII secretion system protein EccE (COG6050): JNUCC6_RS11690 (WP_193737485.1, 116 aa)
Not found in this genome: EccA (COG1223), EccB (COG6049), EccC (COG6062), EspE (COG6052), EspF (COG6053), EspG (COG6054), EspH (COG6055), EspJ (COG6056), EspK (COG6057), EssA (COG6051)
